Pathway: beta-Lactam resistance - Candidatus Blochmannia vicinus (nom. nud.)
KEGG pathway bvx01501
Organism: Candidatus Blochmannia vicinus (nom. nud.) (Prokaryotes > Bacteria > Enterobacteria > Blochmanniella)
Genes are placed on KEGG's reference pathway by orthology. The organism may not use every step.
Class: Human Diseases > Drug resistance: antimicrobial

Interactions and regulation (reference wiring, genes placed by orthology):
  Key: -> activation, -| inhibition, => induced expression, =| repressed expression, --- binding, -+- dissociation, ..> indirect effect, -/- lost interaction, ... state change.
  M9408_00730 [ompC] -> beta-Lactam antibiotics
  beta-Lactam antibiotics -| mrdA; ftsI

Genes:
  M9408_00730: porin [K09475]
  mrdA (M9408_03160): peptidoglycan DD-transpeptidase MrdA [K05515; EC 3.4.16.4]
  ftsI (M9408_02260): peptidoglycan glycosyltransferase FtsI [K03587; EC 3.4.16.4]
